A KEGG organism pathway
Organism: Citrobacter farmeri (Prokaryotes > Bacteria > Enterobacteria > Citrobacter)
Projected from a reference pathway through KEGG orthologs, so not all of it need apply to this organism.

[Reactions]
- L-Tyrosine => L-Tyrosyl-tRNA(Tyr). ATP + L-Tyrosine + tRNA(Tyr) <=> AMP + Diphosphate + L-Tyrosyl-tRNA(Tyr) (R02918, EC 6.1.1.1). Catalysed by tyrosyl-tRNA synthetase: CI104_12470.
- L-Alanine => L-Alanyl-tRNA. ATP + L-Alanine + tRNA(Ala) <=> AMP + Diphosphate + L-Alanyl-tRNA (R03038, EC 6.1.1.7). Catalysed by alanyl-tRNA synthetase: CI104_19690.
- L-Arginine => L-Arginyl-tRNA(Arg). ATP + L-Arginine + tRNA(Arg) <=> AMP + Diphosphate + L-Arginyl-tRNA(Arg) (R03646, EC 6.1.1.19). Catalysed by arginyl-tRNA synthetase: CI104_15425.
- L-Asparagine => L-Asparaginyl-tRNA(Asn). ATP + L-Asparagine + tRNA(Asn) <=> AMP + Diphosphate + L-Asparaginyl-tRNA(Asn) (R03648, EC 6.1.1.22). Catalysed by asparaginyl-tRNA synthetase: CI104_09150.
- L-Cysteine => L-Cysteinyl-tRNA(Cys). ATP + L-Cysteine + tRNA(Cys) <=> AMP + Diphosphate + L-Cysteinyl-tRNA(Cys) (R03650, EC 6.1.1.16). Catalysed by cysteinyl-tRNA synthetase: cysS (CI104_06990).
- L-Glutamine => Glutaminyl-tRNA. ATP + L-Glutamine + tRNA(Gln) <=> AMP + Diphosphate + Glutaminyl-tRNA (R03652, EC 6.1.1.18). Catalysed by glutaminyl-tRNA synthetase: CI104_07710.
- Glycine => Glycyl-tRNA(Gly). ATP + Glycine + tRNA(Gly) <=> AMP + Diphosphate + Glycyl-tRNA(Gly) (R03654, EC 6.1.1.14). Catalysed by glycyl-tRNA synthetase alpha chain: glyQ (CI104_00860); glycyl-tRNA synthetase beta chain: CI104_00865.
- L-Histidine => L-Histidyl-tRNA(His). ATP + L-Histidine + tRNA(His) <=> AMP + Diphosphate + L-Histidyl-tRNA(His) (R03655, EC 6.1.1.21). Catalysed by histidyl-tRNA synthetase: CI104_18540.
- L-Isoleucine => L-Isoleucyl-tRNA(Ile). ATP + L-Isoleucine + tRNA(Ile) <=> AMP + Diphosphate + L-Isoleucyl-tRNA(Ile) (R03656, EC 6.1.1.5). Catalysed by isoleucyl-tRNA synthetase: CI104_04545.
- L-Leucine => L-Leucyl-tRNA. ATP + L-Leucine + tRNA(Leu) <=> AMP + Diphosphate + L-Leucyl-tRNA (R03657, EC 6.1.1.4). Catalysed by leucyl-tRNA synthetase: leuS (CI104_07570).
- L-Lysine => L-Lysyl-tRNA. ATP + L-Lysine + tRNA(Lys) <=> AMP + Diphosphate + L-Lysyl-tRNA (R03658, EC 6.1.1.6). Catalysed by lysyl-tRNA synthetase, class II: lysS (CI104_20995).
- L-Methionine => L-Methionyl-tRNA. ATP + L-Methionine + tRNA(Met) <=> AMP + Diphosphate + L-Methionyl-tRNA (R03659, EC 6.1.1.10). Catalysed by methionyl-tRNA synthetase: metG (CI104_16705).
- L-Methionyl-tRNA + 10-Formyltetrahydrofolate <=> Tetrahydrofolate + N-Formylmethionyl-tRNA (R03940, EC 2.1.2.9). Catalysed by methionyl-tRNA formyltransferase: CI104_02210.
- L-Phenylalanine => L-Phenylalanyl-tRNA(Phe). ATP + L-Phenylalanine + tRNA(Phe) <=> AMP + Diphosphate + L-Phenylalanyl-tRNA(Phe) (R03660, EC 6.1.1.20). Catalysed by phenylalanyl-tRNA synthetase alpha chain: CI104_11955; phenylalanyl-tRNA synthetase beta chain: CI104_11960.
- L-Proline => L-Prolyl-tRNA(Pro). ATP + L-Proline + tRNA(Pro) <=> AMP + Diphosphate + L-Prolyl-tRNA(Pro) (R03661, EC 6.1.1.15). Catalysed by prolyl-tRNA synthetase: proS (CI104_05425).
- L-Serine => L-Seryl-tRNA(Ser). ATP + L-Serine + tRNA(Ser) <=> AMP + Diphosphate + L-Seryl-tRNA(Ser) (R03662, EC 6.1.1.11). Catalysed by seryl-tRNA synthetase: CI104_08935.
- L-Threonine => L-Threonyl-tRNA(Thr). ATP + L-Threonine + tRNA(Thr) <=> AMP + Diphosphate + L-Threonyl-tRNA(Thr) (R03663, EC 6.1.1.3). Catalysed by threonyl-tRNA synthetase: CI104_11935.
- L-Tryptophan => L-Tryptophanyl-tRNA(Trp). ATP + L-Tryptophan + tRNA(Trp) <=> AMP + Diphosphate + L-Tryptophanyl-tRNA(Trp) (R03664, EC 6.1.1.2). Catalysed by tryptophanyl-tRNA synthetase: trpS (CI104_01820).
- L-Valine => L-Valyl-tRNA(Val). ATP + L-Valine + tRNA(Val) <=> AMP + Diphosphate + L-Valyl-tRNA(Val) (R03665, EC 6.1.1.9). Catalysed by valyl-tRNA synthetase: CI104_21995.
- L-Aspartate => L-Aspartyl-tRNA(Asp). tRNA(Asp) + L-Aspartate + ATP <=> L-Aspartyl-tRNA(Asp) + Diphosphate + AMP (R05577, EC 6.1.1.12). Catalysed by aspartyl-tRNA synthetase: aspS (CI104_15385).
- L-Glutamate => L-Glutamyl-tRNA(Glu). tRNA(Glu) + L-Glutamate + ATP <=> L-Glutamyl-tRNA(Glu) + Diphosphate + AMP (R05578, EC 6.1.1.17). Catalysed by glutamyl-tRNA synthetase: CI104_18040.
- L-Serine => L-Seryl-tRNA(Sec). ATP + L-Serine + tRNA(Sec) <=> AMP + Diphosphate + L-Seryl-tRNA(Sec) (R08218, EC 6.1.1.11). Catalysed by seryl-tRNA synthetase: CI104_08935.
- L-Seryl-tRNA(Sec) => L-Selenocysteinyl-tRNA(Sec). L-Seryl-tRNA(Sec) + Selenophosphoric acid <=> L-Selenocysteinyl-tRNA(Sec) + Orthophosphate (R08219, EC 2.9.1.1). Catalysed by L-seryl-tRNA(Ser) seleniumtransferase: CI104_00740, CI104_22155.

[Other genes on the map]
- CI104_02265: tRNA-Ala [K14218]
- CI104_18020: tRNA-Ala [K14218]
- CI104_18025: tRNA-Ala [K14218]
- CI104_23865: tRNA-Ala [K14218]
- CI104_24615: tRNA-Ala [K14218]
- CI104_07035: tRNA-Arg [K14219]
- CI104_17860: tRNA-Arg [K14219]
- CI104_19655: tRNA-Arg [K14219]
- CI104_19660: tRNA-Arg [K14219]
- CI104_19665: tRNA-Arg [K14219]
- CI104_19670: tRNA-Arg [K14219]
- CI104_24860: tRNA-Arg [K14219]
- CI104_15990: tRNA-Asn [K14220]
- CI104_16005: tRNA-Asn [K14220]
- CI104_16055: tRNA-Asn [K14220]
- CI104_16065: tRNA-Asn [K14220]
- CI104_05480: tRNA-Asp [K14221]
- CI104_05535: tRNA-Asp [K14221]
- CI104_25045: tRNA-Asp [K14221]
- CI104_15735: tRNA-Cys [K14222]
- CI104_07635: tRNA-Gln [K14223]
- CI104_07640: tRNA-Gln [K14223]
- CI104_07650: tRNA-Gln [K14223]
- CI104_07655: tRNA-Gln [K14223]
- CI104_05465: tRNA-Glu [K14224]
- CI104_18930: tRNA-Glu [K14224]
- CI104_23645: tRNA-Glu [K14224]
- CI104_25060: tRNA-Glu [K14224]
- CI104_15740: tRNA-Gly [K14225]
- CI104_20875: tRNA-Gly [K14225]
- CI104_22570: tRNA-Gly [K14225]
- CI104_22575: tRNA-Gly [K14225]
- CI104_22580: tRNA-Gly [K14225]
- CI104_23815: tRNA-Gly [K14225]
- CI104_24855: tRNA-His [K14226]
- CI104_02260: tRNA-Ile [K14227]
- CI104_23870: tRNA-Ile [K14227]
- CI104_24620: tRNA-Ile [K14227]
- CI104_02835: tRNA-Leu [K14228]
- CI104_07660: tRNA-Leu [K14228]
- CI104_15730: tRNA-Leu [K14228]
- CI104_21240: tRNA-Leu [K14228]
- CI104_21245: tRNA-Leu [K14228]
- CI104_21250: tRNA-Leu [K14228]
- CI104_21930: tRNA-Leu [K14228]
- CI104_24850: tRNA-Leu [K14228]
- CI104_08090: tRNA-Lys [K14229]
- CI104_08100: tRNA-Lys [K14229]
- CI104_08105: tRNA-Lys [K14229]
- CI104_08110: tRNA-Lys [K14229]
- CI104_18060: tRNA-Lys [K14229]
- CI104_02880: tRNA-Met [K14230]
- CI104_03640: tRNA-Met [K14230]
- CI104_07645: tRNA-Met [K14230]
- CI104_07665: tRNA-Met [K14230]
- CI104_20280: tRNA-Met [K14230]
- CI104_20285: tRNA-Met [K14230]
- CI104_20290: tRNA-Met [K14230]
- CI104_04110: tRNA-Phe [K14231]
- CI104_22730: tRNA-Phe [K14231]
- CI104_00955: tRNA-Pro [K14232]
- CI104_17085: tRNA-Pro [K14232]
- CI104_24845: tRNA-Pro [K14232]
- CI104_08870: tRNA-Ser [K14233]
- CI104_09320: tRNA-Ser [K14233]
- CI104_10210: tRNA-Ser [K14233]
- CI104_15980: tRNA-Ser [K14233]
- CI104_19675: tRNA-Ser [K14233]
- CI104_02280: tRNA-Thr [K14234]
- CI104_05790: tRNA-Thr [K14234]
- CI104_23810: tRNA-Thr [K14234]
- CI104_23825: tRNA-Thr [K14234]
- CI104_25040: tRNA-Trp [K14235]
- CI104_14335: tRNA-Tyr [K14236]
- CI104_14340: tRNA-Tyr [K14236]
- CI104_23820: tRNA-Tyr [K14236]
- CI104_08095: tRNA-Val [K14237]
- CI104_12320: tRNA-Val [K14237]
- CI104_12325: tRNA-Val [K14237]
- CI104_18045: tRNA-Val [K14237]
- CI104_18050: tRNA-Val [K14237]
- CI104_18055: tRNA-Val [K14237]
- CI104_00395: tRNA-Sec [K14238]

Name of this pathway: Aminoacyl-tRNA biosynthesis - Citrobacter farmeri
KEGG pathway cfar00970
Class: Genetic Information Processing > Translation
